A KEGG organism pathway
Organism: Chitinophaga filiformis (Prokaryotes > Bacteria > Bacteroidota > Chitinophaga)
Derived from the reference map by orthology, which does not show that the pathway is active here.

[Reaction sequence 1]
Step 1: L-Glutamate => L-Glutamyl-tRNA(Glu). tRNA(Glu) + L-Glutamate + ATP <=> L-Glutamyl-tRNA(Glu) + Diphosphate + AMP (R05578, EC 6.1.1.17). Catalysed by glutamyl-tRNA synthetase: gltX (MYF79_01285).
Step 2: L-Glutamyl-tRNA(Glu) => (S)-4-Amino-5-oxopentanoate. L-Glutamyl-tRNA(Glu) + NADPH + H+ <=> (S)-4-Amino-5-oxopentanoate + tRNA(Glu) + NADP+ (R04109, EC 1.2.1.70). Catalysed by glutamyl-tRNA reductase: hemA (MYF79_28420).
Step 3: (S)-4-Amino-5-oxopentanoate => 5-Aminolevulinate. 5-Aminolevulinate <=> (S)-4-Amino-5-oxopentanoate (R02272, EC 5.4.3.8). Catalysed by glutamate-1-semialdehyde 2,1-aminomutase: hemL (MYF79_28450).
Step 4: 5-Aminolevulinate => Porphobilinogen. 2 5-Aminolevulinate <=> Porphobilinogen + 2 H2O (R00036, EC 4.2.1.24). Catalysed by porphobilinogen synthase: hemB (MYF79_28445).
Step 5: Porphobilinogen => Hydroxymethylbilane. 4 Porphobilinogen + H2O <=> Hydroxymethylbilane + 4 Ammonia (R00084, EC 2.5.1.61). Catalysed by hydroxymethylbilane synthase: hemC (MYF79_28425).
Step 6: Hydroxymethylbilane => Uroporphyrinogen III. Hydroxymethylbilane <=> Uroporphyrinogen III + H2O (R03165, EC 4.2.1.75). Catalysed by uroporphyrinogen-III synthase: MYF79_28430, MYF79_02500.
Step 7: Uroporphyrinogen III => Coproporphyrinogen III. Uroporphyrinogen III <=> Coproporphyrinogen III + 4 CO2 (R03197, EC 4.1.1.37). Catalysed by uroporphyrinogen decarboxylase: hemE (MYF79_28435).
Step 8: Coproporphyrinogen III => Protoporphyrinogen IX. Coproporphyrinogen III + Oxygen <=> Protoporphyrinogen IX + 2 CO2 + 2 H2O (R03220, EC 1.3.3.3). Catalysed by coproporphyrinogen III oxidase: hemF (MYF79_28440). Alternatively: Coproporphyrinogen III + 2 S-Adenosyl-L-methionine <=> Protoporphyrinogen IX + 2 CO2 + 2 L-Methionine + 2 5'-Deoxyadenosine (R06895, EC 1.3.98.3). Catalysed by oxygen-independent coproporphyrinogen III oxidase: hemN (MYF79_03445).
Step 9: Protoporphyrinogen IX => Protoporphyrin. Protoporphyrinogen IX + 3 Oxygen <=> Protoporphyrin + 3 Hydrogen peroxide (R03222, EC 1.3.3.4). Catalysed by protoporphyrinogen/coproporphyrinogen III oxidase: hemG (MYF79_28410).
Step 10: Protoporphyrin => Heme. Protoporphyrin + Fe2+ <=> Heme + 2 H+ (R00310, EC 4.98.1.1). Catalysed by protoporphyrin/coproporphyrin ferrochelatase: hemH (MYF79_28415).

[Reaction sequence 2]
Step 1: Cob(II)yrinate a,c diamide => Adenosyl cobyrinate a,c diamide. 2 ATP + 2 Cob(II)yrinate a,c diamide + [Reduced NADPH---hemoprotein reductase] <=> 2 Triphosphate + 2 Adenosyl cobyrinate a,c diamide + [Oxidized NADPH---hemoprotein reductase] (R12184, EC 2.5.1.17). Catalysed by cob(I)alamin adenosyltransferase: MYF79_30130, MYF79_17390.
Step 2: Adenosyl cobyrinate a,c diamide => Adenosyl cobyrinate hexaamide. Adenosyl cobyrinate a,c diamide + 4 L-Glutamine + 4 ATP + 4 H2O <=> Adenosyl cobyrinate hexaamide + 4 L-Glutamate + 4 Orthophosphate + 4 ADP (R05225, EC 6.3.5.10). Catalysed by adenosylcobyric acid synthase: MYF79_17585.
Step 3: Adenosyl cobyrinate hexaamide => Adenosyl cobinamide. ATP + Adenosyl cobyrinate hexaamide + (R)-1-Aminopropan-2-ol <=> ADP + Orthophosphate + Adenosyl cobinamide (R07302, EC 6.3.1.10). Catalysed by adenosylcobinamide-phosphate synthase: cbiB (MYF79_17575).
Step 4: Adenosyl cobinamide => Adenosyl cobinamide phosphate. Adenosyl cobinamide + ATP <=> Adenosyl cobinamide phosphate + ADP (R05221, EC 2.7.1.156). Catalysed by adenosylcobinamide kinase / adenosylcobinamide-phosphate guanylyltransferase: MYF79_17410. Alternatively: Adenosyl cobinamide + GTP <=> Adenosyl cobinamide phosphate + GDP (R06558, EC 2.7.1.156). Catalysed by adenosylcobinamide kinase / adenosylcobinamide-phosphate guanylyltransferase: MYF79_17410.
Alternative to steps 3-4: Adenosyl cobyrinate hexaamide => Adenosyl cobinamide phosphate. Adenosyl cobyrinate hexaamide + D-1-Aminopropan-2-ol O-phosphate + ATP <=> Adenosyl cobinamide phosphate + ADP + Orthophosphate (R06529, EC 6.3.1.10). Catalysed by adenosylcobinamide-phosphate synthase: cbiB.
Step 5: Adenosyl cobinamide phosphate => Adenosine-GDP-cobinamide. Adenosyl cobinamide phosphate + GTP <=> Adenosine-GDP-cobinamide + Diphosphate (R05222, EC 2.7.7.62). Catalysed by adenosylcobinamide kinase / adenosylcobinamide-phosphate guanylyltransferase: MYF79_17410.
Step 6: New starting compound: Dimethylbenzimidazole => N1-(5-Phospho-alpha-D-ribosyl)-5,6-dimethylbenzimidazole. Nicotinate D-ribonucleotide + Dimethylbenzimidazole <=> Nicotinate + N1-(5-Phospho-alpha-D-ribosyl)-5,6-dimethylbenzimidazole + H+ (R04148, EC 2.4.2.21). Catalysed by nicotinate-nucleotide--dimethylbenzimidazole phosphoribosyltransferase: cobT (MYF79_17405).
Step 7: N1-(5-Phospho-alpha-D-ribosyl)-5,6-dimethylbenzimidazole => alpha-Ribazole. N1-(5-Phospho-alpha-D-ribosyl)-5,6-dimethylbenzimidazole + H2O <=> alpha-Ribazole + Orthophosphate (R04594, EC 3.1.3.73). Catalysed by alpha-ribazole phosphatase: MYF79_17395.
Step 8: Adenosine-GDP-cobinamide + alpha-Ribazole => Cobamide coenzyme. Cobamide coenzyme + GMP <=> Adenosine-GDP-cobinamide + alpha-Ribazole (R05223, EC 2.7.8.26). Catalysed by adenosylcobinamide-GDP ribazoletransferase: MYF79_17400.

[Reaction sequence 3 (genes listed for only part of it)]
Step 1: L-Glutamyl-tRNA(Glu) => (S)-4-Amino-5-oxopentanoate. Reaction R04109 (hemA), as in step 2 of reaction sequence 1.
Step 2: (S)-4-Amino-5-oxopentanoate => 5-Aminolevulinate. Reaction R02272 (hemL), as in step 3 of reaction sequence 1.
Step 3: 5-Aminolevulinate => Porphobilinogen. Reaction R00036 (hemB), as in step 4 of reaction sequence 1.
Step 4: Porphobilinogen => Hydroxymethylbilane. Reaction R00084 (hemC), as in step 5 of reaction sequence 1.
Step 5: Hydroxymethylbilane => Uroporphyrinogen III. Reaction R03165 (MYF79_28430, MYF79_02500), as in step 6 of reaction sequence 1.
Step 6: Uroporphyrinogen III => Coproporphyrinogen III. Reaction R03197 (hemE), as in step 7 of reaction sequence 1.
Step 7: Coproporphyrinogen III => Coproporphyrin III. Coproporphyrinogen III + 3 Oxygen <=> Coproporphyrin III + 3 Hydrogen peroxide (R04178, EC 1.3.3.15). Catalysed by protoporphyrinogen/coproporphyrinogen III oxidase: hemG.
Step 8: Coproporphyrin III => Fe-coproporphyrin III. Fe-coproporphyrin III + 2 H+ <=> Coproporphyrin III + Fe2+ (R11329, EC 4.99.1.9). Catalysed by protoporphyrin/coproporphyrin ferrochelatase: hemH.
Step 9: Fe-coproporphyrin III => Heme. Reaction R11522. No gene is listed for this step.

[Reaction sequence 4 (genes listed for only part of it)]
Step 1: L-Glutamyl-tRNA(Glu) => (S)-4-Amino-5-oxopentanoate. Reaction R04109 (hemA), as in step 2 of reaction sequence 1.
Step 2: (S)-4-Amino-5-oxopentanoate => 5-Aminolevulinate. Reaction R02272 (hemL), as in step 3 of reaction sequence 1.
Step 3: 5-Aminolevulinate => Porphobilinogen. Reaction R00036 (hemB), as in step 4 of reaction sequence 1.
Step 4: Porphobilinogen => Hydroxymethylbilane. Reaction R00084 (hemC), as in step 5 of reaction sequence 1.
Step 5: Hydroxymethylbilane => Uroporphyrinogen III. Reaction R03165 (MYF79_28430, MYF79_02500), as in step 6 of reaction sequence 1.
Step 6: Uroporphyrinogen III => Precorrin 2. 2 S-Adenosyl-L-methionine + Uroporphyrinogen III <=> 2 S-Adenosyl-L-homocysteine + Precorrin 2 (R03194, EC 2.1.1.107). Catalysed by uroporphyrin-III C-methyltransferase: cobA (MYF79_29000), cobA (MYF79_11795).
Step 7: Precorrin 2 => Sirohydrochlorin. Precorrin 2 + NAD+ <=> Sirohydrochlorin + NADH + H+ (R03947, EC 1.3.1.76). Catalysed by precorrin-2 dehydrogenase: MYF79_28995.
Step 8: Sirohydrochlorin => Siroheme. Reaction R02864. No gene is listed for this step.

[Further reactions]
Sirohydrochlorin => Cobalt-sirohydrochlorin. Sirohydrochlorin + Cobalt ion <=> Cobalt-sirohydrochlorin + 2 H+ (R05807, EC 4.99.1.3). Catalysed by sirohydrochlorin cobaltochelatase: MYF79_17460.
Cobalt-sirohydrochlorin => Cobalt-factor III. Cobalt-sirohydrochlorin + S-Adenosyl-L-methionine <=> Cobalt-factor III + S-Adenosyl-L-homocysteine (R05808, EC 2.1.1.151). Catalysed by precorrin-2/cobalt-factor-2 C20-methyltransferase: cobI (MYF79_17455).
Cobalt-precorrin 5B => Cobalt-precorrin 6. Cobalt-precorrin 5B + S-Adenosyl-L-methionine <=> Cobalt-precorrin 6 + S-Adenosyl-L-homocysteine (R07773, EC 2.1.1.195). Catalysed by cobalt-precorrin-5B (C1)-methyltransferase: MYF79_17430.
Cobalt-dihydro-precorrin 6 => Cobalt-precorrin 7. Cobalt-dihydro-precorrin 6 + S-Adenosyl-L-methionine <=> Cobalt-precorrin 7 + S-Adenosyl-L-homocysteine + CO2 (R07774, EC 2.1.1.196). Catalysed by precorrin-6B C5,15-methyltransferase / cobalt-precorrin-6B C5,C15-methyltransferase: cbiE (MYF79_17445).
Cobalt-precorrin 7 => Cobalt-precorrin 8. Cobalt-precorrin 7 + S-Adenosyl-L-methionine <=> Cobalt-precorrin 8 + S-Adenosyl-L-homocysteine (R07775, EC 2.1.1.289). Catalysed by precorrin-6B C5,15-methyltransferase / cobalt-precorrin-6B C5,C15-methyltransferase: cbiE.
Cobyrinate => Cob(II)yrinate a,c diamide. Cobyrinate + 2 L-Glutamine + 2 ATP + 2 H2O <=> Cob(II)yrinate a,c diamide + 2 L-Glutamate + 2 ADP + 2 Orthophosphate (R05815, EC 6.3.5.11). Catalysed by cobyrinic acid a,c-diamide synthase: MYF79_17590.
Precorrin 2 => Precorrin 3A. S-Adenosyl-L-methionine + Precorrin 2 <=> S-Adenosyl-L-homocysteine + Precorrin 3A + H+ (R03948, EC 2.1.1.130). Catalysed by precorrin-2/cobalt-factor-2 C20-methyltransferase: cobI.
Precorrin 6Y => Precorrin 8X. 2 S-Adenosyl-L-methionine + Precorrin 6Y <=> 2 S-Adenosyl-L-homocysteine + Precorrin 8X + CO2 (R05149, EC 2.1.1.132). Catalysed by precorrin-6B C5,15-methyltransferase / cobalt-precorrin-6B C5,C15-methyltransferase: cbiE.
Hydrogenobyrinate => Hydrogenobyrinate a,c diamide. Hydrogenobyrinate + 2 L-Glutamine + 2 ATP + 2 H2O <=> Hydrogenobyrinate a,c diamide + 2 Orthophosphate + 2 L-Glutamate + 2 ADP (R05224, EC 6.3.5.9). Catalysed by cobyrinic acid a,c-diamide synthase: MYF79_17590.
Hydrogenobyrinate a,c diamide => Cob(II)yrinate a,c diamide. Hydrogenobyrinate a,c diamide + Cobalt ion + ATP + H2O <=> Cob(II)yrinate a,c diamide + Orthophosphate + ADP + H+ (R05227, EC 6.6.1.2). Catalysed by cobaltochelatase CobN: cobN (MYF79_17380).
Cob(I)yrinate a,c diamide => Adenosyl cobyrinate a,c diamide. Cob(I)yrinate a,c diamide + ATP <=> Adenosyl cobyrinate a,c diamide + Triphosphate (R05220, EC 2.5.1.17). Catalysed by cob(I)alamin adenosyltransferase: MYF79_30130, MYF79_17390.
Uroporphyrinogen I => Coproporphyrinogen I. Uroporphyrinogen I <=> Coproporphyrinogen I + 4 CO2 (R04972, EC 4.1.1.37). Catalysed by uroporphyrinogen decarboxylase: hemE.
Protoporphyrin => Magnesium protoporphyrin. ATP + Protoporphyrin + Magnesium cation + H2O <=> ADP + Orthophosphate + Magnesium protoporphyrin + 2 H+ (R03877, EC 6.6.1.1). Catalysed by magnesium chelatase subunit I: MYF79_16240, MYF79_17420.
Heme => Heme O. Heme + H2O + trans,trans-Farnesyl diphosphate <=> Heme O + Diphosphate (R07411, EC 2.5.1.141). Catalysed by heme o synthase: cyoE (MYF79_02680).
Heme O => Heme A. Heme O + H2O + 2 Acceptor <=> Heme A + 2 Reduced acceptor (R07412, EC 1.17.99.9). Catalysed by heme a synthase: MYF79_04190.
Cob(I)alamin => Cobamide coenzyme. ATP + Cob(I)alamin <=> Triphosphate + Cobamide coenzyme (R01492, EC 2.5.1.17). Catalysed by cob(I)alamin adenosyltransferase: MYF79_30130, MYF79_17390.
L-Threonine O-3-phosphate => D-1-Aminopropan-2-ol O-phosphate. L-Threonine O-3-phosphate <=> D-1-Aminopropan-2-ol O-phosphate + CO2 (R06530, EC 4.1.1.81). Catalysed by threonine-phosphate decarboxylase: MYF79_17580.
Cobinamide => Adenosyl cobinamide. ATP + Cobinamide <=> Triphosphate + Adenosyl cobinamide (R07268, EC 2.5.1.17). Catalysed by cob(I)alamin adenosyltransferase: MYF79_30130, MYF79_17390.

The pathway described above: Porphyrin metabolism - Chitinophaga filiformis
KEGG pathway cfil00860
Class: Metabolism > Metabolism of cofactors and vitamins

[Modules complete in this genome]
Heme biosynthesis, plants and bacteria, glutamate => heme (M00121)
Cobalamin biosynthesis, cobyrinate a,c-diamide => cobalamin (M00122)
